Organism: Mycobacterium nonchromogenicum. Proteins placed by automatic annotation (unreviewed entries).

Sub-pathway: L-ectoine from L-aspartate 4-semialdehyde
Step 1 of 3: diaminobutyrate--2-oxoglutarate transaminase (EC 2.6.1.76). Genes: AWC18_10850 (A0A1X1ZBI5)
  L-2,4-diaminobutanoate + 2-oxoglutarate = L-aspartate 4-semialdehyde + L-glutamate [RHEA:11160]
Step 2 of 3: diaminobutyrate acetyltransferase (EC 2.3.1.178). Genes: ectA (AWC18_10845, A0A1X1ZB58)
  L-2,4-diaminobutanoate + acetyl-CoA = (2S)-4-acetamido-2-aminobutanoate + CoA + H(+) [RHEA:16901]
Step 3 of 3: ectoine synthase (EC 4.2.1.108). Genes: ectC (AWC18_10855, A0A1X1ZBP1)
  (2S)-4-acetamido-2-aminobutanoate = L-ectoine + H2O [RHEA:17281]

Pathway: ectoine biosynthesis (amine and polyamine biosynthesis) in Mycobacterium nonchromogenicum.
